L-arabinan degradation in Madurella mycetomatis

Class: Glycan metabolism. Proteins placed by automatic annotation (unreviewed entries).

Other members. Genes: MMYC01_208983 (A0A175VS66), MMYC01_207818 (A0A175VW39), MMYC01_207185 (A0A175VW90)
